Siroheme biosynthesis in Nonomuraea rubra

Class: Porphyrin-containing compound metabolism. Proteins placed by automatic annotation (unreviewed entries).

Sub-pathway: sirohydrochlorin from precorrin-2
Step 1 of 1: precorrin-2 dehydrogenase (EC 1.3.1.76). Genes: HD593_002281 (A0A7X0TXI5)
  precorrin-2 + NAD(+) = sirohydrochlorin + NADH + 2 H(+) [RHEA:15613]
